Organism: Salmonella enterica subsp. enterica serovar Newport. Proteins placed by automatic annotation (unreviewed entries).

Sub-pathway: 7,8-dihydrofolate from 2-amino-4-hydroxy-6-hydroxymethyl-7,8-dihydropteridine diphosphate and 4-aminobenzoate
Step 1 of 2: dihydropteroate synthase (EC 2.5.1.15). Genes: sul1delta (Q0ZB26)
  (7,8-dihydropterin-6-yl)methyl diphosphate + 4-aminobenzoate = 7,8-dihydropteroate + diphosphate [RHEA:19949]

Not placed at a step:
Other members. Genes: dfrA1 (CBZ46_23565, A7XRI1), dfrA15 (B6DYX9)

Pathway: tetrahydrofolate biosynthesis (cofactor biosynthesis) in Salmonella enterica subsp. enterica serovar Newport.
